Organism: Fragaria vesca
Source: MapMan bin assignment (PLAZA 5.0)

Genes assigned to this bin (2):
- FvH4_1g06420
- FvH4_1g08020

MapMan bin: Cell cycle organisation > cytokinesis > phragmoplast disassembly > NACK-PQR signalling pathway > MAPK-kinase (NQK/ANQ)
Identifier: 13.4.4.1.3
Parent bin: Cell cycle organisation > cytokinesis > phragmoplast disassembly > NACK-PQR signalling pathway
